EMBL GEMs Paenibacillus darwinianus Br: Murein Recycling
Organism: Paenibacillus darwinianus Br
12 reactions and 4 genes.
The model file names no subsystems; reactions are grouped by the subsystem or pathway that their identifiers have in BiGG, VMH, KEGG or MetaCyc, so a group may be only a fragment of its pathway.

1. Murein D,D-endopeptidase (murein4px4p) (periplasm) (MDDEP1pp)
   H2O + Two disacharide linked murein units, tetrapeptide corsslinked tetrapeptide (A2pm->D-ala) (middle of chain) -> Two linked disacharide tetrapeptide murein units (uncrosslinked, middle of chain)  (periplasm)

2. Murein lytic transglycosylase (murein4p4p) (periplasm) (MLTGY1pp)
   Two linked disacharide tetrapeptide murein units (uncrosslinked, middle of chain) -> 2 N-Acetyl-D-glucosamine(anhydrous)N-Acetylmuramyl-tetrapeptide  (periplasm)
   Genes: WP_036580686.1 or WP_036581219.1

3. N-Acetyl-D-glucosamine(anhydrous)N-Acetylmuramyl-tetrapeptide amidase (periplasm) (AGM4PApp)
   N-Acetyl-D-glucosamine(anhydrous)N-Acetylmuramyl-tetrapeptide + H2O -> L-alanine-D-glutamate-meso-2,6-diaminoheptanedioate-D-alanine + N-Acetyl-D-glucosamine(anhydrous)N-Acetylmuramic acid  (periplasm)
   Genes: WP_081793513.1

4. GlcNAc-anhMurNAc tetrapeptide transport in via proton symport (periplasm) (AGM4Pt2pp)
   N-Acetyl-D-glucosamine(anhydrous)N-Acetylmuramyl-tetrapeptide [periplasm] + H+ [periplasm] -> N-Acetyl-D-glucosamine(anhydrous)N-Acetylmuramyl-tetrapeptide [cytosol] + H+ [cytosol]

5. N-Acetyl-D-glucosamine(anhydrous)N-Acetylmuramyl-tetrapeptide amidase (AGM4PA)
   N-Acetyl-D-glucosamine(anhydrous)N-Acetylmuramyl-tetrapeptide + H2O -> L-alanine-D-glutamate-meso-2,6-diaminoheptanedioate-D-alanine + N-Acetyl-D-glucosamine(anhydrous)N-Acetylmuramic acid  (cytosol)
   Genes: WP_081793513.1

6. Tetrapeptide L,D-carboxypeptidase (4PCP)
   L-alanine-D-glutamate-meso-2,6-diaminoheptanedioate-D-alanine + H2O -> L-alanine-D-glutamate-meso-2,6-diaminoheptanedioate + D-Alanine  (cytosol)

7. L-alanyl-gamma-D-glutamyl-meso-diaminopimelate hydrolase (LADGMDH)
   L-alanine-D-glutamate-meso-2,6-diaminoheptanedioate + H2O -> Meso-2,6-Diaminoheptanedioate + L-alanine-D-glutamate  (cytosol)

8. L-alanyl-gamma-glutamate epimerase (ALAGLUE), EC 5.1.1.20
   L-alanine-D-glutamate <-> L-alanine-L-glutamate  (cytosol)

9. L-alanyl-gamma-L-glutamate peptidase (LALGP), EC 3.4.13.18
   L-alanine-L-glutamate + H2O -> L-Alanine + L-Glutamate  (cytosol)
   Genes: WP_036585128.1

10. N-Acetyl-D-glucosamine(anhydrous)N-Acetylmuramyl beta -1,4-N-acetylglucosaminidase (AGMH)
   N-Acetyl-D-glucosamine(anhydrous)N-Acetylmuramic acid + H2O -> N-Acetyl-D-glucosamine + 1,6-anhydrous-N-Acetylmuramate  (cytosol)

11. N-acetylglucosamine kinase (ACGAMK), EC 2.7.1.59
   N-Acetyl-D-glucosamine + ATP -> N-Acetyl-D-glucosamine 6-phosphate + ADP + H+  (cytosol)

12. 1,6-anhydrous-N-Acetylmuramate kinase (ANHMK)
   1,6-anhydrous-N-Acetylmuramate + ATP + H2O -> N-acetylmuramate 6-phosphate + ADP + H+  (cytosol)